Siroheme biosynthesis in Blastomyces parvus

Class: Porphyrin-containing compound metabolism. Proteins placed by automatic annotation (unreviewed entries).

Sub-pathway: sirohydrochlorin from precorrin-2
Step 1 of 1: precorrin-2 dehydrogenase (EC 1.3.1.76). Genes: GX51_07358 (A0A2B7WLH8)
  precorrin-2 + NAD(+) = sirohydrochlorin + NADH + 2 H(+) [RHEA:15613]
